Nutrient uptake
Helianthus annuus, MapMan bin assignment (PLAZA 5.0)

Identifier: 25
Child terms with annotated genes: Nutrient uptake > nitrogen assimilation (69); Nutrient uptake > sulfur assimilation (16); Nutrient uptake > phosphorus assimilation (65); Nutrient uptake > metal homeostasis (138)

Nutrient uptake > nitrogen assimilation (69):
HanXRQChr15g0487461 HanXRQChr12g0355551 HanXRQChr17g0569521 HanXRQChr09g0257821 HanXRQChr01g0028611 HanXRQChr05g0144391 HanXRQChr01g0018851 HanXRQChr11g0330101 HanXRQChr02g0049521 HanXRQChr06g0164271 HanXRQChr09g0272591 HanXRQChr11g0346331 HanXRQChr05g0133731 HanXRQChr11g0346391 HanXRQChr10g0283871 HanXRQChr17g0562501 HanXRQChr01g0018801 HanXRQChr16g0532801 HanXRQChr13g0396621 HanXRQChr10g0296001 HanXRQChr17g0567951 HanXRQChr15g0493171 HanXRQChr09g0253911 HanXRQChr04g0128191 HanXRQChr16g0529111
HanXRQChr01g0018811 HanXRQChr03g0061571 HanXRQChr09g0272551 HanXRQChr01g0001521 HanXRQChr10g0310191 HanXRQChr03g0061131 HanXRQChr01g0015171 HanXRQChr07g0191891 HanXRQChr07g0189401 HanXRQChr12g0364741 HanXRQChr17g0549961 HanXRQChr12g0359481 HanXRQChr09g0253001 HanXRQChr08g0236121 HanXRQChr13g0396641 HanXRQChr09g0272571 HanXRQChr01g0001461 HanXRQChr17g0549631 HanXRQChr15g0482901 HanXRQChr09g0259251 HanXRQChr11g0346321 HanXRQChr14g0450491 HanXRQChr01g0001501 HanXRQChr01g0018781 HanXRQChr09g0266381
HanXRQChr15g0465881 HanXRQChr17g0565401 HanXRQChr13g0394801 HanXRQChr11g0346351 HanXRQChr13g0403701 HanXRQChr12g0379321 HanXRQChr16g0503291 HanXRQChr05g0129711 HanXRQChr02g0050121 HanXRQChr14g0444781 HanXRQChr01g0001491 HanXRQChr09g0276311 HanXRQChr05g0156191 HanXRQChr09g0272561 HanXRQChr12g0383701 HanXRQChr11g0346361 HanXRQChr16g0511561 HanXRQChr08g0223371 HanXRQChr02g0047821

Nutrient uptake > sulfur assimilation (16):
HanXRQChr05g0129431 HanXRQChr14g0432921 HanXRQChr16g0515511 HanXRQChr05g0130381 HanXRQChr16g0513751 HanXRQChr06g0180721 HanXRQChr13g0397701 HanXRQChr07g0198211 HanXRQChr06g0183761 HanXRQChr15g0470721 HanXRQChr15g0472651 HanXRQChr14g0429861 HanXRQChr11g0350871 HanXRQChr14g0450741 HanXRQChr12g0376331 HanXRQChr10g0297791

Nutrient uptake > phosphorus assimilation (65):
- HanXRQChr01g0015021
- HanXRQChr01g0022251
- HanXRQChr01g0030791
- HanXRQChr01g0030801
- HanXRQChr02g0044681
- HanXRQChr02g0052801
- HanXRQChr02g0058891
- HanXRQChr02g0059191
- HanXRQChr03g0091381
- HanXRQChr03g0091391
- HanXRQChr03g0093271
- HanXRQChr04g0112621
- HanXRQChr05g0144081
- HanXRQChr05g0146701
- HanXRQChr06g0163821
- HanXRQChr07g0199281
- HanXRQChr08g0216291
- HanXRQChr08g0216301
- HanXRQChr08g0216321
- HanXRQChr08g0216331
- HanXRQChr08g0216351
- HanXRQChr08g0216661
- HanXRQChr08g0224011
- HanXRQChr09g0242791
- HanXRQChr09g0254401
- HanXRQChr09g0263861
- HanXRQChr09g0264231
- HanXRQChr09g0264611
- HanXRQChr09g0264631
- HanXRQChr09g0264641
- HanXRQChr09g0264701
- HanXRQChr09g0264711
- HanXRQChr10g0279271
- HanXRQChr10g0280681
- HanXRQChr10g0280991
- HanXRQChr10g0281001
- HanXRQChr10g0284511
- HanXRQChr10g0315531
- HanXRQChr11g0320951
- HanXRQChr11g0321991
- HanXRQChr12g0356281
- HanXRQChr12g0367081
- HanXRQChr12g0379851
- HanXRQChr13g0392861
- HanXRQChr13g0392871
- HanXRQChr13g0421901
- HanXRQChr13g0421911
- HanXRQChr13g0422941
- HanXRQChr14g0448171
- HanXRQChr14g0448181
- HanXRQChr14g0448191
- HanXRQChr14g0448201
- HanXRQChr14g0448541
- HanXRQChr14g0453191
- HanXRQChr14g0456231
- HanXRQChr15g0465911
- HanXRQChr15g0467071
- HanXRQChr15g0467861
- HanXRQChr15g0469731
- HanXRQChr15g0469741
- HanXRQChr15g0487821
- HanXRQChr16g0508191
- HanXRQChr16g0528331
- HanXRQChr17g0545351
- HanXRQChr17g0568541

Nutrient uptake > metal homeostasis (138):
- HanXRQChr00c0020g0571101
- HanXRQChr00c0423g0574651
- HanXRQChr01g0015611
- HanXRQChr01g0015741
- HanXRQChr01g0015751
- HanXRQChr01g0015771
- HanXRQChr01g0015791
- HanXRQChr01g0018911
- HanXRQChr01g0019641
- HanXRQChr03g0067151
- HanXRQChr03g0075891
- HanXRQChr03g0092041
- HanXRQChr04g0096291
- HanXRQChr04g0110191
- HanXRQChr04g0111751
- HanXRQChr04g0121351
- HanXRQChr04g0124421
- HanXRQChr04g0124611
- HanXRQChr05g0129491
- HanXRQChr05g0129631
- HanXRQChr05g0129791
- HanXRQChr05g0129821
- HanXRQChr05g0129841
- HanXRQChr05g0130741
- HanXRQChr05g0136461
- HanXRQChr05g0146631
- HanXRQChr05g0146901
- HanXRQChr05g0149911
- HanXRQChr05g0151971
- HanXRQChr05g0155311
- HanXRQChr05g0158091
- HanXRQChr05g0160281
- HanXRQChr06g0166811
- HanXRQChr06g0169381
- HanXRQChr06g0171451
- HanXRQChr06g0171461
- HanXRQChr06g0171901
- HanXRQChr06g0172021
- HanXRQChr06g0178831
- HanXRQChr07g0189031
- HanXRQChr07g0192151
- HanXRQChr07g0192751
- HanXRQChr07g0192771
- HanXRQChr07g0193871
- HanXRQChr07g0194221
- HanXRQChr07g0203041
- HanXRQChr07g0203801
- HanXRQChr07g0203821
- HanXRQChr08g0213501
- HanXRQChr08g0217841
- HanXRQChr08g0221961
- HanXRQChr08g0225641
- HanXRQChr08g0227161
- HanXRQChr08g0227251
- HanXRQChr08g0233941
- HanXRQChr08g0234561
- HanXRQChr08g0234751
- HanXRQChr08g0237541
- HanXRQChr09g0244321
- HanXRQChr09g0249341
- HanXRQChr09g0251961
- HanXRQChr09g0252491
- HanXRQChr09g0252501
- HanXRQChr09g0252511
- HanXRQChr09g0252521
- HanXRQChr09g0256431
- HanXRQChr09g0258961
- HanXRQChr09g0265291
- HanXRQChr09g0271311
- HanXRQChr10g0287841
- HanXRQChr10g0291281
- HanXRQChr10g0292341
- HanXRQChr10g0298681
- HanXRQChr10g0298701
- HanXRQChr10g0298711
- HanXRQChr10g0298721
- HanXRQChr10g0301401
- HanXRQChr11g0322051
- HanXRQChr11g0322281
- HanXRQChr11g0324061
- HanXRQChr11g0324081
- HanXRQChr11g0324091
- HanXRQChr11g0324101
- HanXRQChr11g0333051
- HanXRQChr11g0336541
- HanXRQChr11g0339181
- HanXRQChr11g0341021
- HanXRQChr11g0342641
- HanXRQChr11g0342651
- HanXRQChr11g0346541
- HanXRQChr11g0346551
- HanXRQChr11g0346601
- HanXRQChr11g0346631
- HanXRQChr12g0366661
- HanXRQChr12g0368131
- HanXRQChr12g0381661
- HanXRQChr12g0383081
- HanXRQChr13g0393541
- HanXRQChr13g0393561
- HanXRQChr13g0399001
- HanXRQChr13g0405221
- HanXRQChr13g0405271
- HanXRQChr13g0405291
- HanXRQChr13g0405841
- HanXRQChr13g0407981
- HanXRQChr13g0422161
- HanXRQChr13g0422191
- HanXRQChr13g0422251
- HanXRQChr13g0422271
- HanXRQChr13g0423721
- HanXRQChr14g0440361
- HanXRQChr14g0447571
- HanXRQChr14g0447591
- HanXRQChr14g0459361
- HanXRQChr14g0462481
- HanXRQChr15g0463391
- HanXRQChr15g0466271
- HanXRQChr15g0485841
- HanXRQChr15g0486491
- HanXRQChr15g0486501
- HanXRQChr15g0486981
- HanXRQChr16g0509371
- HanXRQChr16g0509611
- HanXRQChr16g0509631
- HanXRQChr16g0514851
- HanXRQChr16g0516351
- HanXRQChr16g0527241
- HanXRQChr16g0532661
- HanXRQChr17g0534731
- HanXRQChr17g0551191
- HanXRQChr17g0551541
- HanXRQChr17g0552431
- HanXRQChr17g0552641
- HanXRQChr17g0553701
- HanXRQChr17g0560901
- HanXRQChr17g0565981
- HanXRQChr17g0567381
- HanXRQChr17g0568201
